Molybdopterin biosynthesis in Pelagivirga sediminicola

Class: Cofactor biosynthesis. Proteins placed by automatic annotation (unreviewed entries).

Member: molybdopterin synthase (EC 2.8.1.12). Genes: DC366_11595 (A0A2T7G5Q8)
  2 [molybdopterin-synthase sulfur-carrier protein]-C-terminal-Gly-aminoethanethioate + cyclic pyranopterin phosphate + H2O = molybdopterin + 2 [molybdopterin-synthase sulfur-carrier protein]-C-terminal Gly-Gly + 2 H(+) [RHEA:26333]
Member: molybdopterin molybdotransferase (EC 2.10.1.1). Genes: DC366_17245 (A0A2T7G302), DC366_13690 (A0A2T7G4T5), DC366_02195 (A0A2T7GCD3)
  adenylyl-molybdopterin + molybdate = Mo-molybdopterin + AMP + H(+) [RHEA:35047]
Member: GTP 3',8-cyclase (EC 4.1.99.22). Genes: moaA (DC366_17235, A0A2T7G2W6), moaA (DC366_02825, A0A2T7GBU3)
  GTP + AH2 + S-adenosyl-L-methionine = (8S)-3',8-cyclo-7,8-dihydroguanosine 5'-triphosphate + 5'-deoxyadenosine + L-methionine + A + H(+) [RHEA:49576]
Member: cyclic pyranopterin monophosphate synthase (EC 4.6.1.17). Genes: moaC (DC366_02190, A0A2T7GBI9)
  (8S)-3',8-cyclo-7,8-dihydroguanosine 5'-triphosphate = cyclic pyranopterin phosphate + diphosphate [RHEA:49580]
Other members. Genes: moaB (DC366_13105, A0A2T7G5D2), DC366_01685 (A0A2T7GBE0)
